Heme biosynthesis in Methylococcus capsulatus Bath

Genome GCF_000008325.1 (Gammaproteobacteria); 13 of 14 orthologous groups present.

- GlnS, Glutamyl-tRNA synthetase (COG0008; EC 6.1.1.17): MCA_RS02505 (WP_010959858.1, 466 aa), MCA_RS02545 (WP_010959866.1, 302 aa), MCA_RS06085 (WP_010960518.1, 468 aa)
  tRNA(Glu) + L-glutamate + ATP = L-glutamyl-tRNA(Glu) + AMP + diphosphate
- HemA, Glutamyl-tRNA reductase (COG0373; EC 1.2.1.70): MCA_RS05150 (WP_010960352.1, 420 aa)
  (S)-4-amino-5-oxopentanoate + tRNA(Glu) + NADP(+) = L-glutamyl-tRNA(Glu) + NADPH + H(+)
- HemL, Glutamate-1-semialdehyde aminotransferase (COG0001; EC 5.4.3.8): MCA_RS00270 (WP_010959426.1, 426 aa)
  (S)-4-amino-5-oxopentanoate = 5-aminolevulinate
- HemB, Delta-aminolevulinic acid dehydratase (porphobilinogen synthase) (COG0113; EC 4.2.1.24): MCA_RS13675 (WP_010961994.1, 334 aa)
  2 5-aminolevulinate = porphobilinogen + 2 H2O + H(+)
- HemC, Porphobilinogen deaminase (COG0181; EC 2.5.1.61): MCA_RS15005 (WP_041361654.1, 310 aa)
  4 porphobilinogen + H2O = hydroxymethylbilane + 4 NH4(+)
- HemD, Uroporphyrinogen-III synthase (COG1587; EC 4.2.1.75): MCA_RS15010 (WP_228370234.1, 681 aa)
  hydroxymethylbilane = uroporphyrinogen III + H2O
- HemE, Uroporphyrinogen-III decarboxylase (COG0407; EC 4.1.1.37): MCA_RS01635 (WP_010959693.1, 350 aa)
  uroporphyrinogen III + 4 H(+) = coproporphyrinogen III + 4 CO2
- HemF, Coproporphyrinogen III oxidase, oxygen-dependent (COG0408; EC 1.3.3.3): MCA_RS13665 (WP_010961992.1, 304 aa)
  coproporphyrinogen III + O2 + 2 H(+) = protoporphyrinogen IX + 2 CO2 + 2 H2O
- HemN, Coproporphyrinogen III oxidase, SAM-dependent (COG0635; EC 1.3.98.3): MCA_RS00575 (WP_010959485.1, 465 aa), MCA_RS15100 (WP_010962263.1, 380 aa)
  coproporphyrinogen III + 2 S-adenosyl-L-methionine = protoporphyrinogen IX + 2 5'-deoxyadenosine + 2 L-methionine + 2 CO2
- FldA, Protoporphyrinogen IX dehydrogenase (menaquionone) (COG0716; EC 1.3.5.3): MCA_RS08355 (WP_010960955.1, 178 aa)
  protoporphyrinogen IX + 3 a quinone = protoporphyrin IX + 3 a quinol
- HemJ, Protoporphyrinogen oxidase HemJ (COG1981; EC 1.3.99.-): MCA_RS06205 (WP_010960541.1, 140 aa)
- HemH, Protoheme ferro-lyase (ferrochelatase) (COG0276; EC 4.99.1.1): MCA_RS08215 (WP_010960929.1, 325 aa)
- CysG2, Siroheme synthase (precorrin-2 oxidase/ferrochelatase domain) (COG1648; EC 1.3.1.76): MCA_RS10230 (WP_010961332.1, 474 aa)
  precorrin-2 + NAD(+) = sirohydrochlorin + NADH + 2 H(+)
Not found in this genome: HemY (COG1232)
